EMBL GEMs Mycobacterium flavescens M6: Inorganic Ion Transport and Metabolism
Organism: Mycobacterium flavescens M6
30 reactions and 15 genes.
The model file names no subsystems; reactions are grouped by the subsystem or pathway that their identifiers have in BiGG, VMH, KEGG or MetaCyc, so a group may be only a fragment of its pathway.

1. Calcium / sodium antiporter (1:1)
   Calcium [cytosol] + Sodium [periplasm] ⇌ Sodium [cytosol] + Calcium [periplasm]
   Genes: WP_069413164.1

2. Chloride transport out via proton antiport (2:1) (periplasm)
   H+ [cytosol] + 2 Chloride [periplasm] → 2 Chloride [cytosol] + H+ [periplasm]
   Genes: WP_069416019.1

3. Cobalt (Co+2) ABC transporter (periplasm)
   ATP [cytosol] + Co2+ [cytosol] + H2O [cytosol] → ADP [cytosol] + H+ [cytosol] + Phosphate [cytosol] + Co2+ [periplasm]
   Genes: WP_069416896.1

4. Glycosyl transferase
   Enterochelin + UDPglucose → H+ + UDP + Enterobactin monoglycosylated  (cytosol)

5. Glycosyl transferase
   UDPglucose + Enterobactin monoglycosylated → H+ + UDP + Salmochelin-S4  (cytosol)

6. FMNH2-dependent monooxygenase, EC 1.14.14.5
   Reduced FMN + Isethionic acid + O2 → FMN + Glycolaldehyde + H+ + H2O + Sulfite  (cytosol)
   Genes: WP_069413248.1

7. FMNH2-dependent monooxygenase (methanesulfonate), EC 1.14.14.5
   Reduced FMN + Methanesulfonate + O2 → Formaldehyde + FMN + H+ + H2O + Sulfite  (cytosol)
   Genes: WP_069413248.1

8. FMNH2-dependent monooxygenase (butanesulfonate), EC 1.14.14.5
   Butanesulfonate + Reduced FMN + O2 → Butanal + FMN + H+ + H2O + Sulfite  (cytosol)
   Genes: WP_069413248.1

9. Iron (II) transport via ABC system (periplasm)
   ATP [cytosol] + H2O [cytosol] + Fe2+ [periplasm] → ADP [cytosol] + Fe2+ [cytosol] + H+ [cytosol] + Phosphate [cytosol]
   Genes: WP_069412344.1 or WP_069412969.1

10. Iron (II) transport in via proton symport (periplasm)
   Fe2+ [periplasm] + H+ [periplasm] → Fe2+ [cytosol] + H+ [cytosol]
   Genes: WP_084294215.1

11. Enterochelin transport (secretion periplasm)
   Enterochelin [periplasm] + H+ [periplasm] → H+ [cytosol] + Enterochelin [extracellular space]

12. Ferroxidase, EC 1.16.3.1
   4 Fe2+ + 4 H+ + O2 → 4 Fe3+ + 2 H2O  (periplasm)

13. Mercury (Hg+2) ABC transporter (periplasm)
   ATP [cytosol] + H2O [cytosol] + Hg2+ [cytosol] → ADP [cytosol] + H+ [cytosol] + Phosphate [cytosol] + Hg2+ [periplasm]
   Genes: WP_069416896.1

14. Magnesium (Mg+2) ABC transporter (ubtake, periplasm), EC 3.6.3.2
   ATP [cytosol] + H2O [cytosol] + Magnesium [periplasm] → ADP [cytosol] + H+ [cytosol] + Magnesium [cytosol] + Phosphate [cytosol]
   Genes: WP_084293835.1

15. Sodium proton antiporter (H:NA is 2) (periplasm)
   Sodium [cytosol] + 2 H+ [periplasm] → 2 H+ [cytosol] + Sodium [periplasm]
   Genes: WP_069416240.1

16. Sodium transport out via proton antiport (cytoplasm to periplasm)
   Sodium [cytosol] + H+ [periplasm] → H+ [cytosol] + Sodium [periplasm]
   Genes: WP_069413131.1 or WP_069414839.1 or WP_069415103.1

17. Ammonia reversible transport (periplasm)
   Ammonium [periplasm] ⇌ Ammonium [cytosol]
   Genes: none (spontaneous)

18. Nitrite transport in via proton symport, reversible (periplasm)
   H+ [periplasm] + Nitrite [periplasm] ⇌ H+ [cytosol] + Nitrite [cytosol]
   Genes: WP_069412050.1

19. O2 transport via diffusion (periplasm)
   O2 [periplasm] ⇌ O2 [cytosol]
   Genes: none (spontaneous)

20. Salmochelin S4 transport secretion periplasm
   H+ [periplasm] + Salmochelin-S4 [periplasm] → H+ [cytosol] + Salmochelin-S4 [extracellular space]

21. Cadmium (Cd+2) ABC transporter (periplasm), EC 3.6.3.46
   ATP [cytosol] + Cadmium [cytosol] + H2O [cytosol] → ADP [cytosol] + H+ [cytosol] + Phosphate [cytosol] + Cadmium [periplasm]
   Genes: WP_069416896.1

22. Cadmium (+2) transport in via permease (no H+)
   Cadmium [periplasm] → Cadmium [cytosol]

23. Copper (Cu+2) ABC transporter (periplasm), EC 3.6.3.4
   ATP [cytosol] + Cu2+ [cytosol] + H2O [cytosol] → ADP [cytosol] + H+ [cytosol] + Phosphate [cytosol] + Cu2+ [periplasm]
   Genes: WP_069416896.1

24. Copper transport in via permease (no H+)
   Cu2+ [periplasm] → Cu2+ [cytosol]

25. Potassium transport in via proton symport (periplasm)
   H+ [periplasm] + Potassium [periplasm] → H+ [cytosol] + Potassium [cytosol]
   Genes: WP_069415961.1 or WP_084294325.1

26. Potassium transport out via proton antiport (periplasm)
   Potassium [cytosol] + H+ [periplasm] → H+ [cytosol] + Potassium [periplasm]
   Genes: WP_069413131.1 or WP_069414839.1 or WP_069415961.1

27. Nickle (Ni+2) ABC transporter (periplasm), EC 3.6.3.24
   ATP [cytosol] + H2O [cytosol] + Nickel [cytosol] → ADP [cytosol] + H+ [cytosol] + Phosphate [cytosol] + Nickel [periplasm]
   Genes: WP_069416896.1

28. Nickel (+2) transport in via permease (no H+)
   Nickel [periplasm] → Nickel [cytosol]

29. Zinc (Zn+2) ABC transporter, efflux (periplasm), EC 3.6.3.5
   ATP [cytosol] + H2O [cytosol] + Zinc [cytosol] → ADP [cytosol] + H+ [cytosol] + Phosphate [cytosol] + Zinc [periplasm]
   Genes: WP_069416896.1

30. Zinc transport in via permease (no H+)
   Zinc [periplasm] → Zinc [cytosol]

Genes: WP_069413164.1, WP_069416896.1, WP_069416019.1, WP_069413248.1, WP_069412344.1, WP_069412969.1, WP_084294215.1, WP_069415961.1, WP_084294325.1, WP_069413131.1, WP_069414839.1, WP_084293835.1, WP_069416240.1, WP_069415103.1, WP_069412050.1